A KEGG organism pathway
Organism: Massilia antarctica (Prokaryotes > Bacteria > Betaproteobacteria > Massilia)
Genes are placed on KEGG's reference pathway by orthology. The organism may not use every step.

Reaction sequence 1:
(1) GTP => 2,5-Diamino-6-(5-phospho-D-ribosylamino)pyrimidin-4(3H)-one. GTP + 4 H2O <=> Formate + 2,5-Diamino-6-(5-phospho-D-ribosylamino)pyrimidin-4(3H)-one + 2 Orthophosphate (R00425, EC 3.5.4.25). Catalysed by GTP cyclohydrolase II: ribA (IV454_30485); 3,4-dihydroxy 2-butanone 4-phosphate synthase / GTP cyclohydrolase II: ribB (IV454_30050).
(2) 2,5-Diamino-6-(5-phospho-D-ribosylamino)pyrimidin-4(3H)-one => 5-Amino-6-(5'-phosphoribosylamino)uracil. 2,5-Diamino-6-(5-phospho-D-ribosylamino)pyrimidin-4(3H)-one + H2O <=> 5-Amino-6-(5'-phosphoribosylamino)uracil + Ammonia (R03459, EC 3.5.4.26). Catalysed by diaminohydroxyphosphoribosylaminopyrimidine deaminase / 5-amino-6-(5-phosphoribosylamino)uracil reductase: ribD (IV454_30080).
(3) 5-Amino-6-(5'-phosphoribosylamino)uracil => 5-Amino-6-(5'-phospho-D-ribitylamino)uracil. 5-Amino-6-(5'-phospho-D-ribitylamino)uracil + NADP+ <=> 5-Amino-6-(5'-phosphoribosylamino)uracil + NADPH + H+ (R03458, EC 1.1.1.193). Catalysed by diaminohydroxyphosphoribosylaminopyrimidine deaminase / 5-amino-6-(5-phosphoribosylamino)uracil reductase: ribD.
(4) 5-Amino-6-(5'-phospho-D-ribitylamino)uracil => 5-Amino-6-(1-D-ribitylamino)uracil. 5-Amino-6-(5'-phospho-D-ribitylamino)uracil + H2O <=> 5-Amino-6-(1-D-ribitylamino)uracil + Orthophosphate (R07280, EC 3.1.3.104). Catalysed by FMN hydrolase / 5-amino-6-(5-phospho-D-ribitylamino)uracil phosphatase: IV454_05295.
(5) New starting compound: D-Ribulose 5-phosphate => L-3,4-Dihydroxybutan-2-one 4-phosphate. D-Ribulose 5-phosphate <=> L-3,4-Dihydroxybutan-2-one 4-phosphate + Formate (R07281, EC 4.1.99.12). Catalysed by 3,4-dihydroxy 2-butanone 4-phosphate synthase: ribB (IV454_19575); 3,4-dihydroxy 2-butanone 4-phosphate synthase / GTP cyclohydrolase II: ribB.
(6) 5-Amino-6-(1-D-ribitylamino)uracil + L-3,4-Dihydroxybutan-2-one 4-phosphate => 6,7-Dimethyl-8-(D-ribityl)lumazine. 5-Amino-6-(1-D-ribitylamino)uracil + L-3,4-Dihydroxybutan-2-one 4-phosphate <=> 6,7-Dimethyl-8-(D-ribityl)lumazine + 2 H2O + Orthophosphate (R04457, EC 2.5.1.78). Catalysed by 6,7-dimethyl-8-ribityllumazine synthase: IV454_30045.
(7) 6,7-Dimethyl-8-(D-ribityl)lumazine => Riboflavin. 2 6,7-Dimethyl-8-(D-ribityl)lumazine <=> Riboflavin + 5-Amino-6-(1-D-ribitylamino)uracil (R00066, EC 2.5.1.9). Catalysed by riboflavin synthase: IV454_30075.
(8) Riboflavin => FMN. ATP + Riboflavin <=> ADP + FMN (R00549, EC 2.7.1.26). Catalysed by riboflavin kinase / FMN adenylyltransferase: IV454_01130.
(9) FMN => FAD. ATP + FMN <=> Diphosphate + FAD (R00161, EC 2.7.7.2). Catalysed by riboflavin kinase / FMN adenylyltransferase: IV454_01130.

Further reactions:
  FMN => Riboflavin. FMN + H2O <=> Riboflavin + Orthophosphate (R00548, EC 3.1.3.102). Catalysed by FMN hydrolase / 5-amino-6-(5-phospho-D-ribitylamino)uracil phosphatase: IV454_05295.
  Reduced FMN => Dimethylbenzimidazole. Reduced FMN + Oxygen <=> Dimethylbenzimidazole + D-Erythrose 4-phosphate + H2O (R09083, EC 1.13.11.79). Catalysed by 5,6-dimethylbenzimidazole synthase: bluB (IV454_30195).
  Dimethylallyl phosphate + Reduced FMN => Prenylated FMNH2. Dimethylallyl phosphate + Reduced FMN <=> Prenylated FMNH2 + Orthophosphate (R11225, EC 2.5.1.129). Catalysed by flavin prenyltransferase: IV454_07045.
  FMN => Reduced FMN. Reduced FMN + NADP+ <=> FMN + NADPH + H+ (R05706, EC 1.5.1.38). Catalysed by FMN reductase: ssuE (IV454_11200).
  Dimethylallyl diphosphate => Dimethylallyl phosphate. Dimethylallyl diphosphate + H2O <=> Dimethylallyl phosphate + Orthophosphate (R12896, EC 3.6.1.-). Catalysed by ADP-ribose diphosphatase: IV454_30605.

Name of this pathway: Riboflavin metabolism - Massilia antarctica
KEGG pathway manc00740
Class: Metabolism > Metabolism of cofactors and vitamins

Modules complete in this genome:
  Riboflavin biosynthesis, plants and bacteria, GTP => riboflavin/FMN/FAD (M00125)
